Organism: Boechera stricta
Source: BstrictaCyc enzyme list, placed on PMN pathways by enzyme name (computationally predicted pathway/genome database)
The source copy stores no step order; order and directions below are inferred from shared metabolites.

Reaction steps:
1. GDP-β-L-gulose <=> GDP-α-D-mannose (EC 5.1.3)
   no enzyme is linked to this step in the database
2. GDP-α-D-mannose <=> GDP-β-L-galactose (EC 5.1.3.18)
   enzyme: GDP-D-mannose:GDP-L-gulose epimerase, encoded by Bostr.11214s0001

Genes (1): Bostr.11214s0001

This is the pathway GDP-L-galactose biosynthesis

Identifier: PWY-5115
Pathway class: GDP-sugar Biosynthesis
Linked pathways: GDP-α-D-mannose -> GDP-mannose biosynthesis; GDP-β-L-galactose -> L-ascorbate biosynthesis I (L-galactose pathway)
Evidence in the reference record: computational

Summary (from the reference record of this pathway):
General Information: GDP-L-galactose is a nucleotide-sugar that is used as biosynthetic precursor of L-galactosyl residues in polysaccharides and oligosaccharides in plants [PMID 15134748, 14991405]. The L-galactosyl residues of cell wall polysaccharides, as well as those of glycoproteins only represent relatively minor components of those compounds, which helps explain the relative scarcity of information available concerning their biosynthesis. Importantly, GDP-L-galactose is also used in L-ascorbate biosynthesis I (L-galactose pathway) in plants. Enzymatic steps: The key enzyme for the conversion of GDP-D-mannose to GDP-L-galactose is the bifunctional GDP-D-mannose 3",5"-epimerase (GME) which catalyzes the reversible, dual epimerization of GDP-D-mannose into both GDP-L-galactose and GDP-L-gulose [PMID 12954627, 16413588].
